One subsystem of AGORA2 Prevotella multiformis DSM 16608, a genome-scale metabolic model of Prevotella multiformis DSM 16608, version 2.01: 9 reactions and 2 genes.
Reactions are grouped by the subsystem they have in other AGORA2 strains.

1. ATP synthase (four protons for one ATP), periplasmatic
   ADP [cytoplasm] + 4 H+ [periplasm] + phosphate [cytoplasm] → ATP [cytoplasm] + H2O [cytoplasm] + 3 H+ [cytoplasm]

2. cytochrome oxidase bd (ubiquinol-8: 2 protons), periplasmatic
   2 H+ [cytoplasm] + 0.5 O2 [cytoplasm] + Ubiquinol-8 [cytoplasm] → H2O [cytoplasm] + 2 H+ [periplasm] + Ubiquinone-8 [cytoplasm]

3. hydrogenase (ubiquinone-8: 2 protons), periplasmatic
   Hydrogen [cytoplasm] + 2 H+ [cytoplasm] + Ubiquinone-8 [cytoplasm] → 2 H+ [periplasm] + Ubiquinol-8 [cytoplasm]

4. NADH dehydrogenase (ubiquinone-8 ), EC 1.6.5.3
   H+ + NADH + Ubiquinone-8 → NAD+ + Ubiquinol-8  (cytoplasm)
   Genes: HMPREF9141_RS05635

5. NADH dehydrogenase (ubiquinone-8 & 3.5 protons), periplasmatic
   4.5 H+ [cytoplasm] + NADH [cytoplasm] + Ubiquinone-8 [cytoplasm] → 3.5 H+ [periplasm] + NAD+ [cytoplasm] + Ubiquinol-8 [cytoplasm]

6. NADH dehydrogenase (demethylmenaquinone-8 & 0 protons), EC 1.6.5.3
   2-Demethylmenaquinone 8 + H+ + NADH → 2-Demethylmenaquinol 8 + NAD+  (cytoplasm)
   Genes: HMPREF9141_RS05635

7. Cytochrome c nitrite reductase, EC 1.7.2.2
   6 Ferricytochrome c + 2 H2O + Ammonium ⇌ 6 Ferrocytochrome C + 8 H+ + Nitrite  (cytoplasm)
   Genes: HMPREF9141_RS08980

8. cytochrome oxidase bd (menaquinol-8: 2 protons), periplasmatic
   2 H+ [cytoplasm] + Menaquinol 8 [cytoplasm] + 0.5 O2 [cytoplasm] → H2O [cytoplasm] + 2 H+ [periplasm] + Menaquinone 8 [cytoplasm]

9. NADH dehydrogenase (menaquinone-8 & 0 protons), EC 1.6.5.3
   H+ + Menaquinone 8 + NADH → Menaquinol 8 + NAD+  (cytoplasm)
   Genes: HMPREF9141_RS05635

Genes: HMPREF9141_RS05635, HMPREF9141_RS08980

Subsystem: Respiration